Cobalamin transport and metabolism - Halobaculum rubrum
KEGG pathway hrm04980
Organism: Halobaculum rubrum (Prokaryotes > Archaea > Methanobacteriota > Halobaculum)
Derived from the reference map by orthology, which does not show that the pathway is active here.
Class: Organismal Systems > Digestive system

## Interactions and regulation (reference wiring, genes placed by orthology)
K6T25_03845 [MMAB] activates Cob(II)alamin by binding.
Cobamide coenzyme binds meaB.

## Genes
K6T25_03845: cob(I)yrinic acid a,c-diamide adenosyltransferase [K00798; EC 2.5.1.17]
meaB (K6T25_03375): methylmalonyl Co-A mutase-associated GTPase MeaB [K07588; EC 3.6.5.-]
